Lipoprotein biosynthesis (signal peptide cleavage) in Actinomadura meyerae

Class: Protein modification. Proteins placed by automatic annotation (unreviewed entries).

Other members. Genes: lspA (SAMN05443665_1001498, A0A239CMX8)
